Fatty acid biosynthesis in Vibrio cholerae O1 biovar El Tor str. N16961

Class: Lipid metabolism. Proteins placed by automatic annotation (unreviewed entries).

Other members. Genes: VC_0296 (Q9KV61)
